A KEGG organism pathway
Organism: Mycoplasmopsis californica ST-6 (Prokaryotes > Bacteria > Mycoplasmatota > Mycoplasmopsis)
Genes are placed on KEGG's reference pathway by orthology. The organism may not use every step.

[Reactions]
  1-Acyl-sn-glycerol 3-phosphate => Phosphatidate. Phosphatidate + CoA <=> 1-Acyl-sn-glycerol 3-phosphate + Acyl-CoA (R02241, EC 2.3.1.51). Catalysed by 1-acyl-sn-glycerol-3-phosphate acyltransferase: plsC (MCFN_03115).
  Acyl phosphate + sn-Glycerol 3-phosphate => 1-Acyl-sn-glycerol 3-phosphate. Acyl phosphate + sn-Glycerol 3-phosphate <=> 1-Acyl-sn-glycerol 3-phosphate + Orthophosphate (R12241, EC 2.3.1.275). Catalysed by acyl phosphate:glycerol-3-phosphate acyltransferase: plsY (MCFN_02820).
  1,2-Diacyl-sn-glycerol => 1,2-Diacyl-3-alpha-D-glucosyl-sn-glycerol. UDP-glucose + 1,2-Diacyl-sn-glycerol <=> UDP + 1,2-Diacyl-3-alpha-D-glucosyl-sn-glycerol (R10850, EC 2.4.1.337). Catalysed by 1,2-diacylglycerol 3-alpha-glucosyltransferase: MCFN_01060.
  D-Glyceraldehyde <=> D-Glycerate. D-Glyceraldehyde + NAD+ + H2O <=> D-Glycerate + NADH + H+ (R01752, EC 1.2.1.3). Catalysed by aldehyde dehydrogenase (NAD+): MCFN_03025.
  Acyl-[acyl-carrier protein] => Acyl phosphate. Acyl-[acyl-carrier protein] + Orthophosphate <=> Acyl phosphate + Acyl-carrier protein (R12240, EC 2.3.1.274). Catalysed by phosphate acyltransferase: plsX (MCFN_02690).

This pathway is Glycerolipid metabolism - Mycoplasmopsis californica ST-6.
KEGG pathway mcr00561
Class: Metabolism > Lipid metabolism
